Protein homeostasis > proteolysis > metallopeptidase activities > aminopeptidase activities > M18-class aspartyl aminopeptidase (DAP)
Sequoiadendron giganteum, MapMan bin assignment (PLAZA 5.0)

Identifier: 19.4.5.6.4
Parent bin: Protein homeostasis > proteolysis > metallopeptidase activities > aminopeptidase activities

Genes assigned to this bin (3):
- SEGI_03809
- SEGI_10981
- SEGI_14969
